Pathway: Peroxisome - Streptomyces phaeolivaceus
KEGG pathway sphv04146
Organism: Streptomyces phaeolivaceus (Prokaryotes > Bacteria > Actinomycetota > Streptomyces)
Genes are placed on KEGG's reference pathway by orthology. The organism may not use every step.
Class: Cellular Processes > Transport and catabolism

Genes:
  F9278_40605: CoA transferase [K01796; EC 5.1.99.4]
  F9278_02300: acyl-CoA synthetase [K01897; EC 6.2.1.3]
  F9278_10990: long-chain fatty acid--CoA ligase [K01897; EC 6.2.1.3]
  F9278_13955: long-chain fatty acid--CoA ligase [K01897; EC 6.2.1.3]
  F9278_16175: AMP-binding protein [K01897; EC 6.2.1.3]
  F9278_29880: AMP-binding protein [K01897; EC 6.2.1.3]
  F9278_39810: long-chain fatty acid--CoA ligase [K01897; EC 6.2.1.3]
  F9278_43815: long-chain fatty acid--CoA ligase [K01897; EC 6.2.1.3]
  F9278_41255: NADP-dependent isocitrate dehydrogenase [K00031; EC 1.1.1.42]
  F9278_16730: hydroxymethylglutaryl-CoA lyase [K01640; EC 4.1.3.4]
  F9278_05095: catalase [K03781; EC 1.11.1.6]
  F9278_25940: superoxide dismutase family protein [K04565; EC 1.15.1.1]
  F9278_44785: superoxide dismutase [K04564; EC 1.15.1.1]
